Glycerophospholipid metabolism in Lactobacillus agilis UMNLA4
Subsystem of AGORA2 Lactobacillus agilis UMNLA4, a genome-scale metabolic model of Lactobacillus agilis UMNLA4, version 2.01. It holds 115 reactions and 18 genes.
Reactions are grouped by the subsystem they have in other AGORA2 strains.

1. 14-methyl-hexa-decanoyl-ACP[acyl-carrier-protein] transferase (AIHPDCOATA), EC 2.3.1.180
   14-methyl-hexa-decanoyl-ACP + CoA <-> acyl carrier protein + fa12coa,Anteiso-C17:0 CoA Anteisoheptadecanoyl-CoA  (cytoplasm)
   Genes: AYP72_RS08275

2. 2-methylbutanoyl-CoA[acyl-carrier-protein] transferase (2MBCOATA), EC 2.3.1.180
   2-methylbutanoyl-CoA(4-) + acyl carrier protein <-> 2-methylbutanoyl-ACP,2-methylbutyryl-ACP + CoA  (cytoplasm)
   Genes: AYP72_RS08275

3. 12-methyl-tetra-decanoyl-ACP[acyl-carrier-protein] transferase (AIPDCOATA), EC 2.3.1.180
   12-methyl-tetra-decanoyl-ACP + CoA <-> acyl carrier protein + fa4coa,Anteiso-C15:0 CoA Anteisopentadecanoyl-CoA  (cytoplasm)
   Genes: AYP72_RS08275

4. 2-methylpropionyl-CoA[acyl-carrier-protein] transferase (IBCOATA), EC 2.3.1.180
   acyl carrier protein + isobutyryl-CoA(4-) <-> 2-methylpropionyl-ACP,isobutyryl-ACP + CoA  (cytoplasm)
   Genes: AYP72_RS08275

5. 14-methyl-pentadecanoyl-ACP[acyl-carrier-protein] transferase (IHDCOATA), EC 2.3.1.180
   14-methyl-pentadecanoyl-ACP + CoA <-> acyl carrier protein + fa6coa,Iso-C16:0 CoA Isohexadecanoyl-CoA  (cytoplasm)
   Genes: AYP72_RS08275

6. 15-methyl-hexa-decanoyl-ACP[acyl-carrier-protein] transferase (IHPDCOATA), EC 2.3.1.180
   15-methyl-hexa-decanoyl-ACP + CoA <-> acyl carrier protein + fa11coa, Iso-C17:0 CoA Isoheptadecanoyl-CoA  (cytoplasm)
   Genes: AYP72_RS08275

7. 13-methyl-tetra-decanoyl-ACP[acyl-carrier-protein] transferase (IPDCOATA), EC 2.3.1.180
   13-methyl-tetra-decanoyl-ACP + CoA <-> acyl carrier protein + fa3coa,Iso-C15:0 CoA Isopentadecanoyl-CoA  (cytoplasm)
   Genes: AYP72_RS08275

8. 12-methyl-tridecanoyl-ACP[acyl-carrier-protein] transferase (ITDCOATA), EC 2.3.1.180
   12-methyl-tridecanoyl-ACP + CoA <-> acyl carrier protein + fa1coa,Iso-C14:0 CoA Isotetradecanoyl-CoA  (cytoplasm)
   Genes: AYP72_RS08275

9. 3-methylbutanoyl-CoA[acyl-carrier-protein] transferase (IVCOATA), EC 2.3.1.180
   acyl carrier protein + Isovaleryl-CoA <-> 3-methylbutanoyl-ACP,isovaleryl-ACP + CoA  (cytoplasm)
   Genes: AYP72_RS08275

10. hexadecanoyl-ACP[acyl-carrier-protein] transferase (PMTCOATA), EC 2.3.1.180
   CoA + Palmitoyl-ACP (n-C16:0ACP) <-> acyl carrier protein + Palmitoyl-CoA (n-C16:0CoA)  (cytoplasm)
   Genes: AYP72_RS08275

11. stearyl-ACP[acyl-carrier-protein] transferase (STCOATA), EC 2.3.1.180
   CoA + Octadecanoyl-ACP (n-C18:0ACP) <-> acyl carrier protein + Stearoyl-CoA (n-C18:0CoA)  (cytoplasm)
   Genes: AYP72_RS08275

12. tetradecanoyl-ACP[acyl-carrier-protein] transferase (TDCOATA), EC 2.3.1.180
   CoA + Myristoyl-ACP (n-C14:0ACP) <-> acyl carrier protein + Tetradecanoyl-CoA (n-C14:0CoA)  (cytoplasm)
   Genes: AYP72_RS08275

13. myristoyl-1-acylglycerol-3-phosphate O-acyltransferase (ACOAAGPAT140), EC 2.3.1.51
   1-tetradecanoyl-sn-glycerol 3-phosphate + Tetradecanoyl-CoA (n-C14:0CoA) -> CoA + 1,2-ditetradecanoyl-sn-glycerol 3-phosphate  (cytoplasm)
   Genes: AYP72_RS01080

14. CDP-diacylglycerol synthetase (n-C14:0) (DASYN140), EC 2.7.7.41
   CTP + H+ + 1,2-ditetradecanoyl-sn-glycerol 3-phosphate -> CDP-1,2-ditetradecanoylglycerol + Diphosphate  (cytoplasm)
   Genes: AYP72_RS06730

15. Phosphatidylglycerol synthase (n-C14:0) (PGSA140), EC 2.7.8.5
   CDP-1,2-ditetradecanoylglycerol + Glycerol 3-phosphate -> CMP + H+ + Phosphatidylglycerophosphate (ditetradecanoyl, n-C14:0)  (cytoplasm)
   Genes: AYP72_RS08385

16. stearoyl-1-acylglycerol-3-phosphate O-acyltransferase (ACOAAGPAT180), EC 2.3.1.51
   1-octadecanoyl-sn-glycerol 3-phosphate + Stearoyl-CoA (n-C18:0CoA) -> CoA + 1,2-dioctadecanoyl-sn-glycerol 3-phosphate  (cytoplasm)
   Genes: AYP72_RS01080

17. CDP-diacylglycerol synthetase (n-C18:0) (DASYN180), EC 2.7.7.41
   CTP + H+ + 1,2-dioctadecanoyl-sn-glycerol 3-phosphate -> CDP-1,2-dioctadecanoylglycerol + Diphosphate  (cytoplasm)
   Genes: AYP72_RS06730

18. Phosphatidylglycerol synthase (n-C18:0) (PGSA180), EC 2.7.8.5
   CDP-1,2-dioctadecanoylglycerol + Glycerol 3-phosphate -> CMP + H+ + Phosphatidylglycerophosphate (dioctadecanoyl, n-C18:0)  (cytoplasm)
   Genes: AYP72_RS08385

19. phosphatidylglycerol phosphate phosphatase (n-C18:0) (PGPP180), EC 3.1.3.27
   H2O + Phosphatidylglycerophosphate (dioctadecanoyl, n-C18:0) -> Phosphatidylglycerol (dioctadecanoyl, n-C18:0) + phosphate  (cytoplasm)

20. stearoyl-cardiolipin synthase (CLPNS180), EC 2.7.8.-
   2 Phosphatidylglycerol (dioctadecanoyl, n-C18:0) <-> cardiolipin (tetraoctadecanoyl, n-C18:0) + Glycerol  (cytoplasm)
   Genes: AYP72_RS02110 or AYP72_RS05790

21. myristoyl-cardiolipin synthase (CLPNS140), EC 2.7.8.-
   2 Phosphatidylglycerol (ditetradecanoyl, n-C14:0) <-> cardiolipin (tetratetradecanoyl, n-C14:0) + Glycerol  (cytoplasm)
   Genes: AYP72_RS05790 or AYP72_RS02110

22. palmitoyl-cardiolipin synthase (CLPNS160), EC 2.7.8.-
   2 Phosphatidylglycerol (dihexadecanoyl, n-C16:0) <-> cardiolipin (tetrahexadecanoyl, n-C16:0) + Glycerol  (cytoplasm)
   Genes: AYP72_RS02110 or AYP72_RS05790

23. anteisopentadecanoyl-cardiolipin synthase (CLPNSAI15), EC 2.7.8.-
   2 Phosphatidylglycerol (12-methyl-tetradecanoyl, anteiso-C15) <-> cardiolipin (12-methyl-tetradecanoyl, anteiso-C15) + Glycerol  (cytoplasm)
   Genes: AYP72_RS02110 or AYP72_RS05790

24. anteisoheptadecanoyl-cardiolipin synthase (CLPNSAI17), EC 2.7.8.-
   2 Phosphatidylglycerol (14-methyl-hexadecanoyl, anteiso-C17) <-> cardiolipin (14-methyl-hexadecanoyl, anteiso-C17) + Glycerol  (cytoplasm)
   Genes: AYP72_RS05790 or AYP72_RS02110

25. isotetradecanoyl-cardiolipin synthase (CLPNSI14), EC 2.7.8.-
   2 Phosphatidylglycerol (12-methyltridecanoyl, iso-C14) <-> cardiolipin (12-methyl-tridecanoyl, iso-C14) + Glycerol  (cytoplasm)
   Genes: AYP72_RS05790 or AYP72_RS02110

26. isopentadecanoyl-cardiolipin synthase (CLPNSI15), EC 2.7.8.-
   2 Phosphatidylglycerol (13-methyltetradecanoyl, iso-C15) <-> cardiolipin (13-methyl-tetradecanoyl, iso-C15) + Glycerol  (cytoplasm)
   Genes: AYP72_RS05790 or AYP72_RS02110

27. isohexadecanoyl-cardiolipin synthase (CLPNSI16), EC 2.7.8.-
   2 Phosphatidylglycerol (14-methylpentadecanoyl, iso-C16) <-> cardiolipin (14-methyl-pentadecanoyl, iso-C16) + Glycerol  (cytoplasm)
   Genes: AYP72_RS05790 or AYP72_RS02110

28. isoheptadecanoyl-cardiolipin synthase (CLPNSI17), EC 2.7.8.-
   2 Phosphatidylglycerol (15-methyl-hexadecanoyl, iso-C17) <-> cardiolipin (15-methyl-hexadecanoyl, iso-C17) + Glycerol  (cytoplasm)
   Genes: AYP72_RS05790 or AYP72_RS02110

29. Glycerol dehydrogenase (GLYCDx), EC 1.1.1.6
   Glycerol + NAD+ -> glycerone + H+ + NADH  (cytoplasm)
   Genes: AYP72_RS07400

30. Glycerol Kinase (GLYK), EC 2.7.1.30
   ATP + Glycerol -> ADP + Glycerol 3-phosphate + H+  (cytoplasm)
   Genes: AYP72_RS08105 or AYP72_RS08135

31. glycerol-3-phosphate acyltransferase (C12:0) (G3PAT120), EC 2.3.1.15
   Dodecanoyl-ACP (n-C12:0ACP) + Glycerol 3-phosphate -> 1-acyl-sn-glycerol 3-phosphate(2-) + acyl carrier protein  (cytoplasm)
   Genes: AYP72_RS02465 and AYP72_RS10390

32. 1-tetradecanoyl-sn-glycerol 3-phosphate O-acyltransferase (n-C12:0) (AGPAT120), EC 2.3.1.51
   1-acyl-sn-glycerol 3-phosphate(2-) + Dodecanoyl-ACP (n-C12:0ACP) -> acyl carrier protein + 1,2-didodecanoyl-sn-glycerol 3-phosphate  (cytoplasm)
   Genes: AYP72_RS01080

33. CDP-diacylglycerol synthetase (n-C12:0) (DASYN120), EC 2.7.7.41
   CTP + H+ + 1,2-didodecanoyl-sn-glycerol 3-phosphate -> CDP-1,2-didodecanoylglycerol + Diphosphate  (cytoplasm)
   Genes: AYP72_RS06730

34. Phosphatidylglycerol synthase (n-C12:0) (PGSA120), EC 2.7.8.5
   CDP-1,2-didodecanoylglycerol + Glycerol 3-phosphate -> CMP + H+ + Phosphatidylglycerophosphate (didodecanoyl, n-C12:0)  (cytoplasm)
   Genes: AYP72_RS08385

35. glycerol-3-phosphate acyltransferase (C14:0) (G3PAT140), EC 2.3.1.15
   Glycerol 3-phosphate + Myristoyl-ACP (n-C14:0ACP) -> 1-tetradecanoyl-sn-glycerol 3-phosphate + acyl carrier protein  (cytoplasm)
   Genes: AYP72_RS10390 and AYP72_RS02465

36. 1-tetradecanoyl-sn-glycerol 3-phosphate O-acyltransferase (n-C14:0) (AGPAT140), EC 2.3.1.51
   1-tetradecanoyl-sn-glycerol 3-phosphate + Myristoyl-ACP (n-C14:0ACP) -> acyl carrier protein + 1,2-ditetradecanoyl-sn-glycerol 3-phosphate  (cytoplasm)
   Genes: AYP72_RS01080

37. glycerol-3-phosphate acyltransferase (C14:1) (G3PAT141), EC 2.3.1.15
   Glycerol 3-phosphate + cis-tetradec-7-enoyl-[acyl-carrier protein] (n-C14:1) -> 1-tetradec-7-enoyl-sn-glycerol 3-phosphate + acyl carrier protein  (cytoplasm)
   Genes: AYP72_RS02465 and AYP72_RS10390

38. 1-tetradec-7-enoyl-sn-glycerol 3-phosphate O-acyltransferase (n-C14:1) (AGPAT141), EC 2.3.1.51
   1-tetradec-7-enoyl-sn-glycerol 3-phosphate + cis-tetradec-7-enoyl-[acyl-carrier protein] (n-C14:1) -> acyl carrier protein + 1,2-ditetradec-7-enoyl-sn-glycerol 3-phosphate  (cytoplasm)
   Genes: AYP72_RS01080

39. CDP-diacylglycerol synthetase (n-C14:1) (DASYN141), EC 2.7.7.41
   CTP + H+ + 1,2-ditetradec-7-enoyl-sn-glycerol 3-phosphate -> CDP-1,2-ditetradec-7-enoylglycerol + Diphosphate  (cytoplasm)
   Genes: AYP72_RS06730

40. Phosphatidylglycerol synthase (n-C14:1) (PGSA141), EC 2.7.8.5
   CDP-1,2-ditetradec-7-enoylglycerol + Glycerol 3-phosphate -> CMP + H+ + Phosphatidylglycerophosphate (ditetradec-7-enoyl, n-C14:1)  (cytoplasm)
   Genes: AYP72_RS08385

41. glycerol-3-phosphate acyltransferase (C16:0) (G3PAT160), EC 2.3.1.15
   Glycerol 3-phosphate + Palmitoyl-ACP (n-C16:0ACP) -> 1-hexadecanoyl-sn-glycerol 3-phosphate + acyl carrier protein  (cytoplasm)
   Genes: AYP72_RS02465 and AYP72_RS10390

42. palmitoyl-1-acylglycerol-3-phosphate O-acyltransferase (ACOAAGPAT160), EC 2.3.1.51
   1-hexadecanoyl-sn-glycerol 3-phosphate + Palmitoyl-CoA (n-C16:0CoA) -> CoA + 1,2-dihexadecanoyl-sn-glycerol 3-phosphate  (cytoplasm)
   Genes: AYP72_RS01080

43. CDP-diacylglycerol synthetase (n-C16:0) (DASYN160), EC 2.7.7.41
   CTP + H+ + 1,2-dihexadecanoyl-sn-glycerol 3-phosphate -> CDP-1,2-dihexadecanoylglycerol + Diphosphate  (cytoplasm)
   Genes: AYP72_RS06730

44. Phosphatidylglycerol synthase (n-C16:0) (PGSA160), EC 2.7.8.5
   CDP-1,2-dihexadecanoylglycerol + Glycerol 3-phosphate -> CMP + H+ + Phosphatidylglycerophosphate (dihexadecanoyl, n-C16:0)  (cytoplasm)
   Genes: AYP72_RS08385

45. 1-hexadecanoyl-sn-glycerol 3-phosphate O-acyltransferase (n-C16:0) (AGPAT160), EC 2.3.1.51
   1-hexadecanoyl-sn-glycerol 3-phosphate + Palmitoyl-ACP (n-C16:0ACP) -> acyl carrier protein + 1,2-dihexadecanoyl-sn-glycerol 3-phosphate  (cytoplasm)
   Genes: AYP72_RS01080

46. glycerol-3-phosphate acyltransferase (C16:1) (G3PAT161), EC 2.3.1.15
   Glycerol 3-phosphate + cis-hexadec-9-enoyl-[acyl-carrier protein] (n-C16:1) -> 1-hexadec-9-enoyl-sn-glycerol 3-phosphate + acyl carrier protein  (cytoplasm)
   Genes: AYP72_RS02465 and AYP72_RS10390

47. 1-hexadec-7-enoyl-sn-glycerol 3-phosphate O-acyltransferase (n-C16:1) (AGPAT161), EC 2.3.1.51
   1-hexadec-9-enoyl-sn-glycerol 3-phosphate + cis-hexadec-9-enoyl-[acyl-carrier protein] (n-C16:1) -> acyl carrier protein + 1,2-dihexadec-9-enoyl-sn-glycerol 3-phosphate  (cytoplasm)
   Genes: AYP72_RS01080

48. CDP-diacylglycerol synthetase (n-C16:1) (DASYN161), EC 2.7.7.41
   CTP + H+ + 1,2-dihexadec-9-enoyl-sn-glycerol 3-phosphate -> CDP-1,2-dihexadec-9-enoylglycerol + Diphosphate  (cytoplasm)
   Genes: AYP72_RS06730

49. Phosphatidylglycerol synthase (n-C16:1) (PGSA161), EC 2.7.8.5
   CDP-1,2-dihexadec-9-enoylglycerol + Glycerol 3-phosphate -> CMP + H+ + Phosphatidylglycerophosphate (dihexadec-9-enoyl, n-C16:1)  (cytoplasm)
   Genes: AYP72_RS08385

50. glycerol-3-phosphate acyltransferase (C18:0) (G3PAT180), EC 2.3.1.15
   Glycerol 3-phosphate + Octadecanoyl-ACP (n-C18:0ACP) -> 1-octadecanoyl-sn-glycerol 3-phosphate + acyl carrier protein  (cytoplasm)
   Genes: AYP72_RS02465 and AYP72_RS10390

51. 1-octadecanoyl-sn-glycerol 3-phosphate O-acyltransferase (n-C18:0) (AGPAT180), EC 2.3.1.51
   1-octadecanoyl-sn-glycerol 3-phosphate + Octadecanoyl-ACP (n-C18:0ACP) -> acyl carrier protein + 1,2-dioctadecanoyl-sn-glycerol 3-phosphate  (cytoplasm)
   Genes: AYP72_RS01080

52. glycerol-3-phosphate acyltransferase (C18:1) (G3PAT181), EC 2.3.1.15
   Glycerol 3-phosphate + cis-octadec-11-enoyl-[acyl-carrier protein] (n-C18:1) -> 1-octadec-11-enoyl-sn-glycerol 3-phosphate + acyl carrier protein  (cytoplasm)
   Genes: AYP72_RS10390 and AYP72_RS02465

53. 1-octadec-7-enoyl-sn-glycerol 3-phosphate O-acyltransferase (n-C18:1) (AGPAT181), EC 2.3.1.51
   1-octadec-11-enoyl-sn-glycerol 3-phosphate + cis-octadec-11-enoyl-[acyl-carrier protein] (n-C18:1) -> acyl carrier protein + 1,2-dioctadec-11-enoyl-sn-glycerol 3-phosphate  (cytoplasm)
   Genes: AYP72_RS01080

54. CDP-diacylglycerol synthetase (n-C18:1) (DASYN181), EC 2.7.7.41
   CTP + H+ + 1,2-dioctadec-11-enoyl-sn-glycerol 3-phosphate -> CDP-1,2-dioctadec-11-enoylglycerol + Diphosphate  (cytoplasm)
   Genes: AYP72_RS06730

55. Phosphatidylglycerol synthase (n-C18:1) (PGSA181), EC 2.7.8.5
   CDP-1,2-dioctadec-11-enoylglycerol + Glycerol 3-phosphate -> CMP + H+ + Phosphatidylglycerophosphate (dioctadec-11-enoyl, n-C18:1)  (cytoplasm)
   Genes: AYP72_RS08385

56. anteisopentadecanoyl-glycerol-3-phosphate O-acyltransferase (G3PATAI15), EC 2.3.1.15
   fa4coa,Anteiso-C15:0 CoA Anteisopentadecanoyl-CoA + Glycerol 3-phosphate + H+ -> 1-anteisopentadecanoyl-sn-glycerol 3-phosphate (12-methyl-tetradecanoyl, anteiso-C15) + CoA  (cytoplasm)
   Genes: AYP72_RS02465 and AYP72_RS10390

57. anteisopentadecanoyl-1-acylglycerol-3-phosphate O-acyltransferase (ACOAAGPATAI15), EC 2.3.1.51
   1-anteisopentadecanoyl-sn-glycerol 3-phosphate (12-methyl-tetradecanoyl, anteiso-C15) + fa4coa,Anteiso-C15:0 CoA Anteisopentadecanoyl-CoA -> CoA + H+ + 1,2-dianteisopentadecanoyl-sn-glycerol 3-phosphate (12-methyl-tetradecanoyl, anteiso-C15)  (cytoplasm)
   Genes: AYP72_RS01080

58. anteisopentadecanoyl-phosphatidate cytidylyltransferase (DASYNAI15), EC 2.7.7.41
   CTP + H+ + 1,2-dianteisopentadecanoyl-sn-glycerol 3-phosphate (12-methyl-tetradecanoyl, anteiso-C15) -> CDP-1,2-dianteisopentadecanoylglycerol (12-methyl-tetradecanoyl, anteiso-C15) + Diphosphate  (cytoplasm)
   Genes: AYP72_RS06730

59. anteisopentadecanoyl-CDPdiacylglycerolsn-glycerol-3-phosphate 3-phosphatidyltransferase (PGSAAI15), EC 2.7.8.5
   CDP-1,2-dianteisopentadecanoylglycerol (12-methyl-tetradecanoyl, anteiso-C15) + Glycerol 3-phosphate -> CMP + H+ + Phosphatidylglycerophosphate (12-methyl-tetradecanoyl, anteiso-C15)  (cytoplasm)
   Genes: AYP72_RS08385

60. anteisoheptadecanoyl-glycerol-3-phosphate O-acyltransferase (G3PATAI17), EC 2.3.1.15
   fa12coa,Anteiso-C17:0 CoA Anteisoheptadecanoyl-CoA + Glycerol 3-phosphate -> 1-anteisoheptadecanoyl-sn-glycerol 3-phosphate (14-methyl-hexadecanoyl, anteiso-C17) + CoA  (cytoplasm)
   Genes: AYP72_RS10390 and AYP72_RS02465

61. anteisoheptadecanoyl-1-acylglycerol-3-phosphate O-acyltransferase (ACOAAGPATAI17), EC 2.3.1.51
   1-anteisoheptadecanoyl-sn-glycerol 3-phosphate (14-methyl-hexadecanoyl, anteiso-C17) + fa12coa,Anteiso-C17:0 CoA Anteisoheptadecanoyl-CoA -> CoA + 1,2-dianteisoheptadecanoyl-sn-glycerol 3-phosphate (14-methyl-hexadecanoyl, anteiso-C17)  (cytoplasm)
   Genes: AYP72_RS01080

62. anteisoheptadecanoyl-phosphatidate cytidylyltransferase (DASYNAI17), EC 2.7.7.41
   CTP + H+ + 1,2-dianteisoheptadecanoyl-sn-glycerol 3-phosphate (14-methyl-hexadecanoyl, anteiso-C17) -> CDP-1,2-dianteisoheptadecanoylglycerol (14-methyl-hexadecanoyl, anteiso-C17) + Diphosphate  (cytoplasm)
   Genes: AYP72_RS06730

63. anteisoheptadecanoyl-CDPdiacylglycerolsn-glycerol-3-phosphate 3-phosphatidyltransferase (PGSAAI17), EC 2.7.8.5
   CDP-1,2-dianteisoheptadecanoylglycerol (14-methyl-hexadecanoyl, anteiso-C17) + Glycerol 3-phosphate -> CMP + H+ + Phosphatidylglycerophosphate (14-methyl-hexadecanoyl, anteiso-C17)  (cytoplasm)
   Genes: AYP72_RS08385

64. anteisoheptadecanoyl-Phosphatidylglycerophosphate phosphohydrolase (PGPPAI17), EC 3.1.3.27
   H2O + Phosphatidylglycerophosphate (14-methyl-hexadecanoyl, anteiso-C17) -> Phosphatidylglycerol (14-methyl-hexadecanoyl, anteiso-C17) + phosphate  (cytoplasm)

65. anteisoheptadecanoyl-CDPdiacylglycerol-serine O-phosphatidyltransferase (PSSAAI17), EC 2.7.8.8
   CDP-1,2-dianteisoheptadecanoylglycerol (14-methyl-hexadecanoyl, anteiso-C17) + L-serine -> CMP + H+ + Phosphatidylserine (14-methyl-hexadecanoyl, anteiso-C17)  (cytoplasm)

66. anteisoheptadecanoyl-phosphatidylserine decarboxylase (PSDAI17), EC 4.1.1.65
   H+ + Phosphatidylserine (14-methyl-hexadecanoyl, anteiso-C17) -> CO2 + Phosphatidylethanolamine (14-methyl-hexadecanoyl, anteiso-C17)  (cytoplasm)

67. anteisoheptadecanoyl-phosphatidic acid phosphatase (PAAI17P), EC 3.1.3.4
   H2O + 1,2-dianteisoheptadecanoyl-sn-glycerol 3-phosphate (14-methyl-hexadecanoyl, anteiso-C17) -> 1,2-Dianteisoheptadecanoyl-sn-glycerol + phosphate  (cytoplasm)

68. anteisoheptadecanoyl-UDP-glucosyltransferase (monoglucosyl) (AIHDUDPMG)
   1,2-Dianteisoheptadecanoyl-sn-glycerol + UDPglucose <-> H+ + Monoglucosyl-1,2 dianteisoheptadecanoylglycerol + UDP  (cytoplasm)

69. anteisoheptadecanoyl-UDP-glucosyltransferase (diglucosyl) (AIHDUPDG)
   Monoglucosyl-1,2 dianteisoheptadecanoylglycerol + UDPglucose <-> Diglucosyl-1,2 dianteisoheptadecanoylglycerol + H+ + UDP  (cytoplasm)

70. anteisoheptadecanoyl-Diacylglycerol kinase (IAHDGK), EC 2.7.1.107
   1,2-Dianteisoheptadecanoyl-sn-glycerol + ATP -> ADP + H+ + 1,2-dianteisoheptadecanoyl-sn-glycerol 3-phosphate (14-methyl-hexadecanoyl, anteiso-C17)  (cytoplasm)
   Genes: AYP72_RS07020

71. isotetradecanoyl-glycerol-3-phosphate O-acyltransferase (G3PATI14), EC 2.3.1.15
   Glycerol 3-phosphate + H+ + fa1coa,Iso-C14:0 CoA Isotetradecanoyl-CoA -> 1-isotetradecanoyl-sn-glycerol 3-phosphate (12-methyl-tridecanoyl, iso-C14) + CoA  (cytoplasm)
   Genes: AYP72_RS02465 and AYP72_RS10390

72. isotetradecanoyl-1-acylglycerol-3-phosphate O-acyltransferase (ACOAAGPATI14), EC 2.3.1.51
   1-isotetradecanoyl-sn-glycerol 3-phosphate (12-methyl-tridecanoyl, iso-C14) + fa1coa,Iso-C14:0 CoA Isotetradecanoyl-CoA -> CoA + H+ + 1,2-diisotetradecanoyl-sn-glycerol 3-phosphate (12-methyl-tridecanoyl, iso-C14)  (cytoplasm)
   Genes: AYP72_RS01080

73. isotetradecanoyl-phosphatidate cytidylyltransferase (DASYNI14), EC 2.7.7.41
   CTP + H+ + 1,2-diisotetradecanoyl-sn-glycerol 3-phosphate (12-methyl-tridecanoyl, iso-C14) -> CDP-1,2-diisotetradecanoylglycerol (12-methyl-tridecanoyl, iso-C14) + Diphosphate  (cytoplasm)
   Genes: AYP72_RS06730

74. isotetradecanoyl-CDPdiacylglycerolsn-glycerol-3-phosphate 3-phosphatidyltransferase (PGSAI14), EC 2.7.8.5
   CDP-1,2-diisotetradecanoylglycerol (12-methyl-tridecanoyl, iso-C14) + Glycerol 3-phosphate -> CMP + H+ + Phosphatidylglycerophosphate (12-methyltridecanoyl, iso-C14)  (cytoplasm)
   Genes: AYP72_RS08385

75. isopentadecanoyl-glycerol-3-phosphate O-acyltransferase (G3PATI15), EC 2.3.1.15
   Glycerol 3-phosphate + H+ + fa3coa,Iso-C15:0 CoA Isopentadecanoyl-CoA -> 1-isopentadecanoyl-sn-glycerol 3-phosphate (13-methyl-tetradecanoyl, iso-C15) + CoA  (cytoplasm)
   Genes: AYP72_RS02465 and AYP72_RS10390

76. isopentadecanoyl-1-acylglycerol-3-phosphate O-acyltransferase (ACOAAGPATI15), EC 2.3.1.51
   1-isopentadecanoyl-sn-glycerol 3-phosphate (13-methyl-tetradecanoyl, iso-C15) + fa3coa,Iso-C15:0 CoA Isopentadecanoyl-CoA -> CoA + H+ + 1,2-diisopentadecanoyl-sn-glycerol 3-phosphate (13-methyl-tetradecanoyl, iso-C15)  (cytoplasm)
   Genes: AYP72_RS01080

77. isopentadecanoyl-phosphatidate cytidylyltransferase (DASYNI15), EC 2.7.7.41
   CTP + H+ + 1,2-diisopentadecanoyl-sn-glycerol 3-phosphate (13-methyl-tetradecanoyl, iso-C15) -> CDP-1,2-diisopentadecanoylglycerol (13-methyl-tetradecanoyl, iso-C15) + Diphosphate  (cytoplasm)
   Genes: AYP72_RS06730

78. isopentadecanoyl-CDPdiacylglycerolsn-glycerol-3-phosphate 3-phosphatidyltransferase (PGSAI15), EC 2.7.8.5
   CDP-1,2-diisopentadecanoylglycerol (13-methyl-tetradecanoyl, iso-C15) + Glycerol 3-phosphate -> CMP + H+ + Phosphatidylglycerophosphate (13-methyltetradecanoyl, iso-C15)  (cytoplasm)
   Genes: AYP72_RS08385

79. isohexadecanoyl-glycerol-3-phosphate O-acyltransferase (G3PATI16), EC 2.3.1.15
   Glycerol 3-phosphate + H+ + fa6coa,Iso-C16:0 CoA Isohexadecanoyl-CoA -> 1-isohexadecanoyl-sn-glycerol 3-phosphate (14-methyl-pentadecanoyl, iso-C16) + CoA  (cytoplasm)
   Genes: AYP72_RS10390 and AYP72_RS02465

80. isohexadecanoyl-1-acylglycerol-3-phosphate O-acyltransferase (ACOAAGPATI16), EC 2.3.1.51
   1-isohexadecanoyl-sn-glycerol 3-phosphate (14-methyl-pentadecanoyl, iso-C16) + fa6coa,Iso-C16:0 CoA Isohexadecanoyl-CoA -> CoA + H+ + 1,2-diisohexadecanoyl-sn-glycerol 3-phosphate (14-methyl-pentadecanoyl, iso-C16)  (cytoplasm)
   Genes: AYP72_RS01080

81. isohexadecanoyl-phosphatidate cytidylyltransferase (DASYNI16), EC 2.7.7.41
   CTP + H+ + 1,2-diisohexadecanoyl-sn-glycerol 3-phosphate (14-methyl-pentadecanoyl, iso-C16) -> CDP-1,2-diisohexadecanoylglycerol (14-methyl-pentadecanoyl, iso-C16) + Diphosphate  (cytoplasm)
   Genes: AYP72_RS06730

82. isohexadecanoyl-CDPdiacylglycerolsn-glycerol-3-phosphate 3-phosphatidyltransferase (PGSAI16), EC 2.7.8.5
   CDP-1,2-diisohexadecanoylglycerol (14-methyl-pentadecanoyl, iso-C16) + Glycerol 3-phosphate -> CMP + H+ + Phosphatidylglycerophosphate (14-methylpentadecanoyl, iso-C16)  (cytoplasm)
   Genes: AYP72_RS08385

83. isoheptadecanoyl-glycerol-3-phosphate O-acyltransferase (G3PATI17), EC 2.3.1.15
   Glycerol 3-phosphate + fa11coa, Iso-C17:0 CoA Isoheptadecanoyl-CoA -> 1-isoheptadecanoyl-sn-glycerol 3-phosphate (15-methyl-hexadecanoyl, iso-C17) + CoA  (cytoplasm)
   Genes: AYP72_RS10390 and AYP72_RS02465

84. isoheptadecanoyl-1-acylglycerol-3-phosphate O-acyltransferase (ACOAAGPATI17), EC 2.3.1.51
   1-isoheptadecanoyl-sn-glycerol 3-phosphate (15-methyl-hexadecanoyl, iso-C17) + fa11coa, Iso-C17:0 CoA Isoheptadecanoyl-CoA -> CoA + 1,2-diisoheptadecanoyl-sn-glycerol 3-phosphate (15-methyl-hexadecanoyl, iso-C17)  (cytoplasm)
   Genes: AYP72_RS01080

85. isoheptadecanoyl-phosphatidate cytidylyltransferase (DASYNI17), EC 2.7.7.41
   CTP + H+ + 1,2-diisoheptadecanoyl-sn-glycerol 3-phosphate (15-methyl-hexadecanoyl, iso-C17) -> CDP-1,2-diisoheptadecanoylglycerol (15-methyl-hexadecanoyl, iso-C17) + Diphosphate  (cytoplasm)
   Genes: AYP72_RS06730

86. isoheptadecanoyl-CDPdiacylglycerolsn-glycerol-3-phosphate 3-phosphatidyltransferase (PGSAI17), EC 2.7.8.5
   CDP-1,2-diisoheptadecanoylglycerol (15-methyl-hexadecanoyl, iso-C17) + Glycerol 3-phosphate -> CMP + H+ + Phosphatidylglycerophosphate (15-methyl-hexadecanoyl, iso-C17)  (cytoplasm)
   Genes: AYP72_RS08385

87. isoheptadecanoyl-Phosphatidylglycerophosphate phosphohydrolase (PGPPI17), EC 3.1.3.27
   H2O + Phosphatidylglycerophosphate (15-methyl-hexadecanoyl, iso-C17) -> Phosphatidylglycerol (15-methyl-hexadecanoyl, iso-C17) + phosphate  (cytoplasm)

88. isoheptadecanoyl-CDPdiacylglycerol-serine O-phosphatidyltransferase (PSSAI17), EC 2.7.8.8
   CDP-1,2-diisoheptadecanoylglycerol (15-methyl-hexadecanoyl, iso-C17) + L-serine -> CMP + H+ + Phosphatidylserine (15-methyl-hexadecanoyl, iso-C17)  (cytoplasm)

89. isoheptadecanoyl-phosphatidylserine decarboxylase (PSDI17), EC 4.1.1.65
   H+ + Phosphatidylserine (15-methyl-hexadecanoyl, iso-C17) -> CO2 + Phosphatidylethanolamine (15-methyl-hexadecanoyl, iso-C17)  (cytoplasm)

90. isoheptadecanoyl-phosphatidic acid phosphatase (PAI17P), EC 3.1.3.4
   H2O + 1,2-diisoheptadecanoyl-sn-glycerol 3-phosphate (15-methyl-hexadecanoyl, iso-C17) -> 1,2-Diisoheptadecanoyl-sn-glycerol + phosphate  (cytoplasm)

91. isoheptadecanoyl-Diacylglycerol kinase (IHDGK), EC 2.7.1.107
   1,2-Diisoheptadecanoyl-sn-glycerol + ATP -> ADP + H+ + 1,2-diisoheptadecanoyl-sn-glycerol 3-phosphate (15-methyl-hexadecanoyl, iso-C17)  (cytoplasm)
   Genes: AYP72_RS07020

92. glycerol-3-phosphate cytidylyltransferase (G3PCT), EC 2.7.7.39
   CTP + Glycerol 3-phosphate + H+ -> CDPglycerol + Diphosphate  (cytoplasm)
   Genes: AYP72_RS06275 or AYP72_RS11045

93. Glycerol-3-Phosphate Dehydrogenase (NAD) (G3PD1), EC 1.1.1.94
   Glycerol 3-phosphate + NAD+ <-> Dihydroxyacetone phosphate + H+ + NADH  (cytoplasm)
   Genes: AYP72_RS06280

94. glycerol-3-phosphate dehydrogenase (NADP) (G3PD2), EC 1.1.1.94
   Glycerol 3-phosphate + NADP+ -> Dihydroxyacetone phosphate + H+ + NADPH  (cytoplasm)
   Genes: AYP72_RS06280

95. glycerol-3-phosphate dehydrogenase (ubiquinone-8) (G3PD5), EC 1.1.99.5
   Glycerol 3-phosphate + Ubiquinone-8 -> Dihydroxyacetone phosphate + Ubiquinol-8  (cytoplasm)
   Genes: AYP72_RS08130

96. glycerol-3-phosphate dehydrogenase (menaquinone-8) (G3PD6), EC 1.1.99.5
   Glycerol 3-phosphate + Menaquinone 8 -> Dihydroxyacetone phosphate + Menaquinol 8  (cytoplasm)
   Genes: AYP72_RS08130

97. glycerol-3-phosphate dehydrogenase (demethylmenaquinone-8) (G3PD7), EC 1.1.99.5
   2-Demethylmenaquinone 8 + Glycerol 3-phosphate -> 2-Demethylmenaquinol 8 + Dihydroxyacetone phosphate  (cytoplasm)
   Genes: AYP72_RS08130

98. glycerol 3 phosphate dehydrogenase FAD (G3PD8), EC 1.1.5.3
   FAD + Glycerol 3-phosphate -> Dihydroxyacetone phosphate + FADH2  (cytoplasm)
   Genes: AYP72_RS08130

99. Phosphatidylserine syntase (n-C18:0) (PSSA180), EC 2.7.8.8
   CDP-1,2-dioctadecanoylglycerol + L-serine -> CMP + H+ + phosphatidylserine (dioctadecanoyl, n-C18:0)  (cytoplasm)

100. Phosphatidylserine decarboxylase (n-C18:0) (PSD180), EC 4.1.1.65
   H+ + phosphatidylserine (dioctadecanoyl, n-C18:0) -> CO2 + phosphatidylethanolamine (dioctadecanoyl, n-C18:0)  (cytoplasm)

101. apolipoprotein N acyl transferase (APAT), EC 2.3.1.-
   Acetyl-CoA + H2O + 2,3,4,5-Tetrahydrodipicolinate <-> N Acetyl L 2 amino 6 oxopimelate + CoA  (cytoplasm)
   Genes: AYP72_RS05100

102. diacylglycerol kinase (n-C12:0) (DAGK120), EC 2.7.1.107
   1,2-Diacyl-sn-glycerol (didodecanoyl, n-C12:0) + ATP -> ADP + H+ + 1,2-didodecanoyl-sn-glycerol 3-phosphate  (cytoplasm)
   Genes: AYP72_RS07020

103. diacylglycerol kinase (n-C14:0) (DAGK140), EC 2.7.1.107
   1,2-Diacyl-sn-glycerol (ditetradecanoyl, n-C14:0) + ATP -> ADP + H+ + 1,2-ditetradecanoyl-sn-glycerol 3-phosphate  (cytoplasm)
   Genes: AYP72_RS07020

104. diacylglycerol kinase (n-C14:1) (DAGK141), EC 2.7.1.107
   1,2-Diacyl-sn-glycerol (ditetradec-7-enoyl, n-C14:1) + ATP -> ADP + H+ + 1,2-ditetradec-7-enoyl-sn-glycerol 3-phosphate  (cytoplasm)
   Genes: AYP72_RS07020

105. diacylglycerol kinase (n-C16:0) (DAGK160), EC 2.7.1.107
   1,2-Diacyl-sn-glycerol (dihexadecanoyl, n-C16:0) + ATP -> ADP + H+ + 1,2-dihexadecanoyl-sn-glycerol 3-phosphate  (cytoplasm)
   Genes: AYP72_RS07020

106. diacylglycerol kinase (n-C16:1) (DAGK161), EC 2.7.1.107
   1,2-Diacyl-sn-glycerol (dihexadec-9-enoyl, n-C16:1) + ATP -> ADP + H+ + 1,2-dihexadec-9-enoyl-sn-glycerol 3-phosphate  (cytoplasm)
   Genes: AYP72_RS07020

107. diacylglycerol kinase (n-C18:0) (DAGK180), EC 2.7.1.107
   1,2-Diacyl-sn-glycerol (dioctadecanoyl, n-C18:0) + ATP -> ADP + H+ + 1,2-dioctadecanoyl-sn-glycerol 3-phosphate  (cytoplasm)
   Genes: AYP72_RS07020

108. diacylglycerol kinase (n-C18:1) (DAGK181), EC 2.7.1.107
   1,2-Diacyl-sn-glycerol (dioctadec-11-enoyl, n-C18:1) + ATP -> ADP + H+ + 1,2-dioctadec-11-enoyl-sn-glycerol 3-phosphate  (cytoplasm)
   Genes: AYP72_RS07020

109. Glycerophosphodiester Phosphodiesterase (Glycerophosphocholine) (GPDDA1), EC 3.1.4.2, 3.1.4.46
   sn-Glycero-3-phosphocholine + H2O -> Choline + Glycerol 3-phosphate + H+  (cytoplasm)
   Genes: AYP72_RS00935

110. Glycerophosphodiester phosphodiesterase (Glycerophosphoethanolamine) (GPDDA2), EC 3.1.4.46
   sn-Glycero-3-phosphoethanolamine + H2O -> Ethanolamine + Glycerol 3-phosphate + H+  (cytoplasm)
   Genes: AYP72_RS00935

111. Glycerophosphodiester phosphodiesterase (Glycerophosphoglycerol) (GPDDA4), EC 3.1.4.46
   Glycerophosphoglycerol + H2O -> Glycerol 3-phosphate + Glycerol + H+  (cytoplasm)
   Genes: AYP72_RS00935

112. anteisopentadecanoyl-Diacylglycerol kinase (IAPDGK), EC 2.7.1.107
   1,2-Dianteisopentadecanoyl-sn-glycerol + ATP -> ADP + H+ + 1,2-dianteisopentadecanoyl-sn-glycerol 3-phosphate (12-methyl-tetradecanoyl, anteiso-C15)  (cytoplasm)
   Genes: AYP72_RS07020

113. isohexadecanoyl-Diacylglycerol kinase (IHXDGK), EC 2.7.1.107
   1,2-Diisohexadecanoyl-sn-glycerol + ATP -> ADP + H+ + 1,2-diisohexadecanoyl-sn-glycerol 3-phosphate (14-methyl-pentadecanoyl, iso-C16)  (cytoplasm)
   Genes: AYP72_RS07020

114. isopentadecanoyl-Diacylglycerol kinase (IPDGK), EC 2.7.1.107
   1,2-Diisopentadecanoyl-sn-glycerol + ATP -> ADP + H+ + 1,2-diisopentadecanoyl-sn-glycerol 3-phosphate (13-methyl-tetradecanoyl, iso-C15)  (cytoplasm)
   Genes: AYP72_RS07020

115. isotetradecanoyl-Diacylglycerol kinase (ITDGK), EC 2.7.1.107
   1,2-Diisotetradecanoyl-sn-glycerol + ATP -> ADP + H+ + 1,2-diisotetradecanoyl-sn-glycerol 3-phosphate (12-methyl-tridecanoyl, iso-C14)  (cytoplasm)
   Genes: AYP72_RS07020